Organism: Chenopodium quinoa
Source: MapMan bin assignment (PLAZA 5.0)

Genes assigned to this bin (2):
- AUR62037356
- LOC110703516 (two pore calcium channel protein 1B-like)

MapMan bin: Solute transport > channels > VIC superfamily > voltage-gated calcium cation channel (TPC)
Identifier: 24.3.2.1
Parent bin: Solute transport > channels > VIC superfamily
